Pathway: Phosphonate and phosphinate metabolism - Salinivibrio costicola
KEGG pathway scot00440
Organism: Salinivibrio costicola (Prokaryotes > Bacteria > other Gammaproteobacteria > Salinivibrio)
Genes are placed on KEGG's reference pathway by orthology. The organism may not use every step.
Class: Metabolism > Metabolism of other amino acids

Reactions:
  Demethylphosphinothricin => N-Acetyldemethylphosphinothricin. Demethylphosphinothricin + Acetyl-CoA <=> N-Acetyldemethylphosphinothricin + CoA (R08871, EC 2.3.1.183). Catalysed by phosphinothricin acetyltransferase: HBA18_07525.
  L-Phosphinothricin => N-Acetylphosphinothricin. Acetyl-CoA + L-Phosphinothricin <=> CoA + N-Acetylphosphinothricin (R08938, EC 2.3.1.183). Catalysed by phosphinothricin acetyltransferase: HBA18_07525.
